Organism: Carica papaya
Source: PlantRegMap
Method: promoter scan with the factor's binding motif, no further support

Genes with the motif in their promoter (263):
evm.TU.contig_29840 evm.TU.contig_32372 evm.TU.contig_32930 evm.TU.contig_33380 evm.TU.contig_34573 evm.TU.contig_35158 evm.TU.contig_35339 evm.TU.contig_35938 evm.TU.contig_40208 evm.TU.contig_40465 evm.TU.contig_44602 evm.TU.contig_45118 evm.TU.contig_45319 evm.TU.contig_45751 evm.TU.contig_46022 evm.TU.contig_46939 evm.TU.contig_47142 evm.TU.supercontig_0.109 evm.TU.supercontig_0.125 evm.TU.supercontig_1.125 evm.TU.supercontig_1.175 evm.TU.supercontig_1.351 evm.TU.supercontig_1.368 evm.TU.supercontig_1.369 evm.TU.supercontig_1.432
evm.TU.supercontig_10.229 evm.TU.supercontig_10.230 evm.TU.supercontig_10.240 evm.TU.supercontig_100.30 evm.TU.supercontig_104.46 evm.TU.supercontig_104.85 evm.TU.supercontig_106.119 evm.TU.supercontig_106.64 evm.TU.supercontig_106.65 evm.TU.supercontig_106.66 evm.TU.supercontig_106.69 evm.TU.supercontig_106.70 evm.TU.supercontig_107.51 evm.TU.supercontig_109.11 evm.TU.supercontig_11.106 evm.TU.supercontig_11.60 evm.TU.supercontig_110.49 evm.TU.supercontig_114.45 evm.TU.supercontig_116.14 evm.TU.supercontig_116.6 evm.TU.supercontig_116.86 evm.TU.supercontig_117.29 evm.TU.supercontig_117.71 evm.TU.supercontig_117.72 evm.TU.supercontig_118.27
evm.TU.supercontig_1188.2 evm.TU.supercontig_12.272 evm.TU.supercontig_12.33 evm.TU.supercontig_120.31 evm.TU.supercontig_123.27 evm.TU.supercontig_128.24 evm.TU.supercontig_128.74 evm.TU.supercontig_129.47 evm.TU.supercontig_13.165 evm.TU.supercontig_13.215 evm.TU.supercontig_13.222 evm.TU.supercontig_130.35 evm.TU.supercontig_132.1 evm.TU.supercontig_132.22 evm.TU.supercontig_135.43 evm.TU.supercontig_139.22 evm.TU.supercontig_139.23 evm.TU.supercontig_14.65 evm.TU.supercontig_14.81 evm.TU.supercontig_141.10 evm.TU.supercontig_141.5 evm.TU.supercontig_142.11 evm.TU.supercontig_142.54 evm.TU.supercontig_144.26 evm.TU.supercontig_145.24
evm.TU.supercontig_146.22 evm.TU.supercontig_1476.2 evm.TU.supercontig_1479.1 evm.TU.supercontig_148.26 evm.TU.supercontig_148.27 evm.TU.supercontig_1485.1 evm.TU.supercontig_15.116 evm.TU.supercontig_15.76 evm.TU.supercontig_150.16 evm.TU.supercontig_150.56 evm.TU.supercontig_1512.3 evm.TU.supercontig_1524.3 evm.TU.supercontig_156.14 evm.TU.supercontig_157.16 evm.TU.supercontig_157.71 evm.TU.supercontig_158.2 evm.TU.supercontig_16.151 evm.TU.supercontig_1601.1 evm.TU.supercontig_17.20 evm.TU.supercontig_17.6 evm.TU.supercontig_170.45 evm.TU.supercontig_177.24 evm.TU.supercontig_18.12 evm.TU.supercontig_183.34 evm.TU.supercontig_186.13
evm.TU.supercontig_187.26 evm.TU.supercontig_189.29 evm.TU.supercontig_189.7 evm.TU.supercontig_19.184 evm.TU.supercontig_190.4 evm.TU.supercontig_193.17 evm.TU.supercontig_197.13 evm.TU.supercontig_198.11 evm.TU.supercontig_2.254 evm.TU.supercontig_2.434 evm.TU.supercontig_204.1 evm.TU.supercontig_206.5 evm.TU.supercontig_209.39 evm.TU.supercontig_21.105 evm.TU.supercontig_21.177 evm.TU.supercontig_21.225 evm.TU.supercontig_211.13 evm.TU.supercontig_211.18 evm.TU.supercontig_216.13 evm.TU.supercontig_22.14 evm.TU.supercontig_22.39 evm.TU.supercontig_22.75 evm.TU.supercontig_220.10 evm.TU.supercontig_222.9 evm.TU.supercontig_23.4
evm.TU.supercontig_23.82 evm.TU.supercontig_239.1 evm.TU.supercontig_24.65 evm.TU.supercontig_244.5 evm.TU.supercontig_249.7 evm.TU.supercontig_25.101 evm.TU.supercontig_25.152 evm.TU.supercontig_25.44 evm.TU.supercontig_252.20 evm.TU.supercontig_26.259 evm.TU.supercontig_26.284 evm.TU.supercontig_2644.1 evm.TU.supercontig_265.4 evm.TU.supercontig_27.96 evm.TU.supercontig_29.173 evm.TU.supercontig_3.140 evm.TU.supercontig_3.141 evm.TU.supercontig_3.180 evm.TU.supercontig_3.340 evm.TU.supercontig_3.40 evm.TU.supercontig_30.61 evm.TU.supercontig_301.1 evm.TU.supercontig_309.2 evm.TU.supercontig_318.7 evm.TU.supercontig_33.10
evm.TU.supercontig_33.149 evm.TU.supercontig_33.42 evm.TU.supercontig_3368.2 evm.TU.supercontig_34.163 evm.TU.supercontig_343.5 evm.TU.supercontig_35.62 evm.TU.supercontig_353.4 evm.TU.supercontig_357.2 evm.TU.supercontig_36.202 evm.TU.supercontig_36.43 evm.TU.supercontig_36.95 evm.TU.supercontig_37.33 evm.TU.supercontig_37.83 evm.TU.supercontig_37.88 evm.TU.supercontig_37.99 evm.TU.supercontig_4.133 evm.TU.supercontig_4.136 evm.TU.supercontig_4.185 evm.TU.supercontig_4.20 evm.TU.supercontig_40.88 evm.TU.supercontig_415.1 evm.TU.supercontig_42.168 evm.TU.supercontig_42.89 evm.TU.supercontig_43.23 evm.TU.supercontig_43.28
evm.TU.supercontig_43.67 evm.TU.supercontig_44.68 evm.TU.supercontig_444.4 evm.TU.supercontig_46.113 evm.TU.supercontig_46.156 evm.TU.supercontig_46.188 evm.TU.supercontig_46.69 evm.TU.supercontig_47.54 evm.TU.supercontig_48.186 evm.TU.supercontig_48.203 evm.TU.supercontig_48.49 evm.TU.supercontig_48.81 evm.TU.supercontig_5.124 evm.TU.supercontig_5.166 evm.TU.supercontig_5.182 evm.TU.supercontig_5.258 evm.TU.supercontig_5.7 evm.TU.supercontig_50.19 evm.TU.supercontig_50.95 evm.TU.supercontig_51.102 evm.TU.supercontig_51.4 evm.TU.supercontig_51.43 evm.TU.supercontig_53.15 evm.TU.supercontig_53.96 evm.TU.supercontig_56.33
evm.TU.supercontig_563.3 evm.TU.supercontig_57.23 evm.TU.supercontig_58.128 evm.TU.supercontig_587.2 evm.TU.supercontig_59.116 evm.TU.supercontig_59.126 evm.TU.supercontig_6.198 evm.TU.supercontig_6.202 evm.TU.supercontig_6.284 evm.TU.supercontig_6.297 evm.TU.supercontig_61.24 evm.TU.supercontig_617.2 evm.TU.supercontig_62.130 evm.TU.supercontig_62.132 evm.TU.supercontig_64.166 evm.TU.supercontig_65.109 evm.TU.supercontig_675.1 evm.TU.supercontig_699.2 evm.TU.supercontig_73.9 evm.TU.supercontig_74.13 evm.TU.supercontig_74.25 evm.TU.supercontig_75.44 evm.TU.supercontig_75.62 evm.TU.supercontig_75.74 evm.TU.supercontig_75.80
evm.TU.supercontig_78.51 evm.TU.supercontig_787.1 evm.TU.supercontig_787.3 evm.TU.supercontig_79.24 evm.TU.supercontig_79.35 evm.TU.supercontig_8.146 evm.TU.supercontig_810.2 evm.TU.supercontig_83.37 evm.TU.supercontig_83.70 evm.TU.supercontig_84.124 evm.TU.supercontig_84.65 evm.TU.supercontig_85.107 evm.TU.supercontig_86.4 evm.TU.supercontig_87.29 evm.TU.supercontig_87.76 evm.TU.supercontig_88.59 evm.TU.supercontig_89.16 evm.TU.supercontig_9.155 evm.TU.supercontig_9.304 evm.TU.supercontig_9.42 evm.TU.supercontig_90.45 evm.TU.supercontig_91.22 evm.TU.supercontig_91.57 evm.TU.supercontig_92.104 evm.TU.supercontig_92.22
evm.TU.supercontig_92.84 evm.TU.supercontig_94.43 evm.TU.supercontig_945.2 evm.TU.supercontig_97.41 evm.TU.supercontig_98.69 evm.TU.supercontig_99.48 gevm.TU.contig_25253.4 gevm.TU.contig_25364.1 gevm.TU.contig_25364.4 gevm.TU.contig_28125.2 gevm.TU.contig_29104.2 gevm.TU.contig_29144.2 gevm.TU.contig_29923.2

Regulon: evm.TU.supercontig_136.16 targets
